Protoporphyrin-IX biosynthesis in Bacteroides luti

Class: Porphyrin-containing compound metabolism. Proteins placed by automatic annotation (unreviewed entries).

Sub-pathway: protoporphyrinogen-IX from coproporphyrinogen-III (AdoMet route)
Step 1 of 1: coproporphyrinogen dehydrogenase (EC 1.3.98.3). Genes: SAMN05444405_10217 (A0A1M4U7V1)
  coproporphyrinogen III + 2 S-adenosyl-L-methionine = protoporphyrinogen IX + 2 5'-deoxyadenosine + 2 L-methionine + 2 CO2 [RHEA:15425]
